A KEGG organism pathway
Organism: Pseudooceanicola algae (Prokaryotes > Bacteria > Alphaproteobacteria > Pseudooceanicola)
The steps and any description are KEGG's general ones. This genome's genes are matched to them by orthology.

Genes
- ppk (PSAL_031760): polyphosphate kinase [K00937; EC 2.7.4.1]
- pnp (PSAL_028880): polyribonucleotide nucleotidyltransferase [K00962; EC 2.7.7.8]
- cca (PSAL_027040): poly(A) polymerase [K00970; EC 2.7.7.19]
- eno (PSAL_010150): enolase 1/2/3 [K01689; EC 4.2.1.11]
- rho (PSAL_027270): transcription termination factor Rho [K03628]
- recQ (PSAL_025130): ATP-dependent DNA helicase RecQ [K03654; EC 5.6.2.4]
- hfq (PSAL_007750): host factor-I protein [K03666]
- dnaK_2 (PSAL_026630): molecular chaperone DnaK [K04043]
- groL (PSAL_033930): chaperonin GroEL [K04077; EC 5.6.1.7]
- deaD (PSAL_032120): ATP-dependent RNA helicase DeaD [K05592; EC 5.6.2.7]
- rne_1 (PSAL_009070): ribonuclease E [K08300; EC 3.1.26.12]
- rppH (PSAL_023460): putative (di)nucleoside polyphosphate hydrolase [K08311; EC 3.6.1.-]
- rhlE_2 (PSAL_034720): ATP-dependent RNA helicase RhlE [K11927; EC 5.6.2.7]
- rnr (PSAL_024860): ribonuclease R [K12573; EC 3.1.13.1]
- rnj1 (PSAL_005050): ribonuclease J [K12574; EC 3.1.-.-]
- PSAL_007510: Polyphosphate:NDP phosphotransferase 3 [K22468; EC 2.7.4.34]

Name of this pathway: RNA degradation - Pseudooceanicola algae
KEGG pathway palw03018
Class: Genetic Information Processing > Folding, sorting and degradation
